AGORA2 Oceanobacillus picturae strain S1: Ubiquinone and other terpenoid-quinone biosynthesis
Organism: Oceanobacillus picturae strain S1
18 reactions and 13 genes.
Reactions are grouped by the subsystem they have in other AGORA2 strains.

- 2-Demethylmenaquinone 8 + S-Adenosyl-L-methionine <=> S-Adenosyl-L-homocysteine + H+ + Menaquinone 8 in the cytoplasm. S-adenosylmethione:2-demthylmenaquinone methyltransferase (menaquinone 8), encoded by g.242144.CDS.2042 or g.242144.CDS.2287 or g.242144.CDS.1319 or g.242144.CDS.2595 or g.242144.CDS.507.
- S-Adenosyl-L-methionine + Demethylphylloquinone <=> S-Adenosyl-L-homocysteine + H+ + phylloquinone in the cytoplasm. 2-heptaprenyl-1,4-naphthoquinone methyltransferase (EC 2.1.1.163) (EC 2.1.1.-), encoded by g.242144.CDS.2042 or g.242144.CDS.2287 or g.242144.CDS.1319 or g.242144.CDS.507 or g.242144.CDS.2595 or g.242144.CDS.1319.
- 4-hydroxybenzoate + all-trans-Octaprenyl diphosphate => 3-Octaprenyl-4-hydroxybenzoate + Diphosphate in the cytoplasm. Hydroxybenzoate octaprenyltransferase (EC 2.5.1.39), no gene assigned.
- 3-Octaprenyl-4-hydroxybenzoate + H+ => 2-Octaprenylphenol + CO2 in the cytoplasm. Octaprenyl-hydroxybenzoate decarboxylase (EC 4.1.1.-), no gene assigned.
- 2-Octaprenylphenol + H+ + NADPH + O2 => 2-Octaprenyl-6-hydroxyphenol + H2O + NADP+ in the cytoplasm. R04987 (EC 1.14.13.-), encoded by g.242144.CDS.3739.
- 2-Octaprenyl-6-hydroxyphenol + S-Adenosyl-L-methionine => 2-Octaprenyl-6-methoxyphenol + S-Adenosyl-L-homocysteine + H+ in the cytoplasm. 2-octaprenyl-6-hydroxyphenol methylase (EC 2.1.1.222, 2.1.1.64), no gene assigned.
- 2-Octaprenyl-6-methoxyphenol + 2 ATP + 3 H2O + NAD+ => 2-Octaprenyl-6-methoxy-1,4-benzoquinol + 2 ADP + 3 H+ + NADH + 2 phosphate in the cytoplasm. 2-octaprenyl-6-methoxyphenol hydroxylase (anaerobic) (EC 1.14.13.-), no gene assigned.
- 2-Octaprenyl-6-methoxy-1,4-benzoquinol + S-Adenosyl-L-methionine => 2-Octaprenyl-3-methyl-6-methoxy- 1,4-benzoquinol + S-Adenosyl-L-homocysteine + H+ in the cytoplasm. 2-Octaprenyl-6-methoxy-benzoquinol methylase (EC 2.1.1.201), no gene assigned.
- 2-Octaprenyl-3-methyl-6-methoxy- 1,4-benzoquinol + 2 ATP + 3 H2O + NAD+ => 2-Octaprenyl-3-methyl-5-hydroxy-6-methoxy-1,4-benzoquinol + 2 ADP + 3 H+ + NADH + 2 phosphate in the cytoplasm. 2-Octaprenyl-3-methyl-6-methoxy-1,4-benzoquinol hydroxylase (anaerobic) (EC 1.14.13.-), no gene assigned.
- 2-Octaprenyl-3-methyl-5-hydroxy-6-methoxy-1,4-benzoquinol + S-Adenosyl-L-methionine => S-Adenosyl-L-homocysteine + H+ + Ubiquinol-8 in the cytoplasm. 3-Dimethylubiquinonol 3-methyltransferase (EC 2.1.1.64), no gene assigned.
- 2-Octaprenylphenol + 2 ATP + 3 H2O + NAD+ => 2-Octaprenyl-6-hydroxyphenol + 2 ADP + 3 H+ + NADH + 2 phosphate in the cytoplasm. 2-Octaprenylphenol hydroxylase (anaerobic), no gene assigned.
- chorismate <=> Isochorismate in the cytoplasm. isochorismate synthase (EC 5.4.99.6), encoded by g.242144.CDS.1814.
- 2-Oxoglutarate + H+ + Isochorismate => 2-Succinyl-5-enolpyruvyl-6-hydroxy-3-cyclohexene-1-carboxylate + CO2 in the cytoplasm. 2-succinyl-5-enolpyruvyl-6-hydroxy-3-cyclohexene-1-carboxylic-acid synthase (EC 2.2.1.9), encoded by g.242144.CDS.1862.
- 2-Succinyl-5-enolpyruvyl-6-hydroxy-3-cyclohexene-1-carboxylate => 2-Succinyl-6-hydroxy-2,4-cyclohexadiene-1-carboxylate + Pyruvate in the cytoplasm. 2-succinyl-6-hydroxy-2,4-cyclohexadiene-1-carboxylate synthase (EC 4.2.99.20), encoded by g.242144.CDS.1385.
- 2-Succinyl-6-hydroxy-2,4-cyclohexadiene-1-carboxylate => H2O + o-Succinylbenzoate in the cytoplasm. O-succinylbenzoate-CoA synthase (EC 4.2.1.-), encoded by g.242144.CDS.1609.
- ATP + CoA + o-Succinylbenzoate => AMP + Diphosphate + O-Succinylbenzoyl-CoA in the cytoplasm. o-succinylbenzoate-CoA ligase (EC 6.2.1.26), encoded by g.242144.CDS.1724.
- O-Succinylbenzoyl-CoA => CoA + 1,4-Dihydroxy-2-naphthoate in the cytoplasm. naphthoate synthase (EC 4.1.3.36), encoded by g.242144.CDS.1595 or g.242144.CDS.990.
- 1,4-Dihydroxy-2-naphthoate + H+ + all-trans-Octaprenyl diphosphate => 2-Demethylmenaquinol 8 + CO2 + Diphosphate in the cytoplasm. 1,4-dihydroxy-2-naphthoate octaprenyltransferase (EC 2.5.1.74), no gene assigned.